Organism: Nocardia bhagyanarayanae. Proteins placed by automatic annotation (unreviewed entries).

Sub-pathway: dimethylallyl diphosphate from (2E)-4-hydroxy-3-methylbutenyl diphosphate
Step 1 of 1: 4-hydroxy-3-methylbut-2-enyl diphosphate reductase (EC 1.17.7.4). Genes: ispH (FB390_2308, A0A543FA21)
  isopentenyl diphosphate + 2 oxidized [2Fe-2S]-[ferredoxin] + H2O = (2E)-4-hydroxy-3-methylbut-2-enyl diphosphate + 2 reduced [2Fe-2S]-[ferredoxin] + 2 H(+) [RHEA:24488]
  dimethylallyl diphosphate + 2 oxidized [2Fe-2S]-[ferredoxin] + H2O = (2E)-4-hydroxy-3-methylbut-2-enyl diphosphate + 2 reduced [2Fe-2S]-[ferredoxin] + 2 H(+) [RHEA:24825]

Sub-pathway: dimethylallyl diphosphate from isopentenyl diphosphate
Step 1 of 1: isopentenyl-diphosphate Delta-isomerase (EC 5.3.3.2). Genes: idi (FB390_6419, A0A543EXC1)
  isopentenyl diphosphate = dimethylallyl diphosphate [RHEA:23284]

Pathway: dimethylallyl diphosphate biosynthesis (isoprenoid biosynthesis) in Nocardia bhagyanarayanae.
